AGORA2 Bifidobacterium bifidum ERR1022335: Urea cycle
Organism: Bifidobacterium bifidum ERR1022335
6 reactions and 3 genes.

1. N-acetylglutamate synthase (ACGS), EC 2.3.1.1
   Acetyl-CoA + L-glutamate => N-acetyl-L-glutamate(2-) + CoA + H+  (cytosol)
   Genes: ERR1022335.contigs.RAST.CDS.292
   MetaNetX MNXR30582

2. N-acetyl-g-glutamyl-phosphate reductase (AGPR), EC 1.2.1.38
   2-acetamido-5-oxopentanoate + NADP+ + phosphate <=> N-acetyl-L-gamma-glutamyl phosphate(3-) + H+ + NADPH  (cytosol)
   Genes: ERR1022335.contigs.RAST.CDS.293
   MetaNetX MNXR571

3. L-Glutamate 5-Semialdehyde Dehydratase (Spontaneous) (G5SADs)
   L-Glutamate 5-semialdehyde => 1-Pyrroline-5-carboxylate + H2O + H+  (cytosol)
   Rhea 28237; KEGG R03314; MetaNetX MNXR99897

4. ornithine carbamoyltransferase (OCBT), EC 2.1.3.3
   Carbamoyl phosphate + Ornithine <=> L-citrulline + H+ + phosphate  (cytosol)
   Genes: ERR1022335.contigs.RAST.CDS.289
   MetaNetX MNXR51003

5. Ornithine Decarboxylase (ORNDC), EC 4.1.1.17
   H+ + Ornithine => CO2 + Putrescine  (cytosol)
   Rhea 22967; KEGG R00670; MetaNetX MNXR102209

6. Spermidine Synthase (SPMS), EC 2.5.1.16
   S-Adenosylmethioninamine + Putrescine => 5-Methylthioadenosine + H+ + Spermidine  (cytosol)
   KEGG R01920; MetaNetX MNXR95860

Genes: ERR1022335.contigs.RAST.CDS.292, ERR1022335.contigs.RAST.CDS.293, ERR1022335.contigs.RAST.CDS.289